Pathway: Virion - Hepatitis viruses - Bipolaris oryzae
KEGG pathway bor03272
Organism: Bipolaris oryzae (Eukaryotes > Fungi > Ascomycetes > Dothideomycetes)
Genes are placed on KEGG's reference pathway by orthology. The organism may not use every step.
Class: Genetic Information Processing > Information processing in viruses

[Genes]
- COCMIDRAFT_22364: hypothetical protein [K12200]
- COCMIDRAFT_40199: hypothetical protein [K19476]
- COCMIDRAFT_82195: hypothetical protein [K12197]
- COCMIDRAFT_101926: hypothetical protein [K12194]
- COCMIDRAFT_80995: hypothetical protein [K15053]
- COCMIDRAFT_35966: hypothetical protein [K12196]
- COCMIDRAFT_31586: hypothetical protein [K12183]
